Cationic antimicrobial peptide (CAMP) resistance - Nocardioides baekrokdamisoli
KEGG pathway nbe01503
Organism: Nocardioides baekrokdamisoli (Prokaryotes > Bacteria > Actinomycetota > Nocardioides)
Derived from the reference map by orthology, which does not show that the pathway is active here.
Only part of this genome's gene assignments is listed here.
Class: Human Diseases > Drug resistance: antimicrobial

[Genes]
- Back2_16460: peptidyl-prolyl cis-trans isomerase [K03767; EC 5.2.1.8]
